Pentose and glucuronate interconversions - Acetobacter senegalensis
KEGG pathway asz00040
Organism: Acetobacter senegalensis (Prokaryotes > Bacteria > Alphaproteobacteria > Acetobacter)
Derived from the reference map by orthology, which does not show that the pathway is active here.
Class: Metabolism > Carbohydrate metabolism

[Reactions]
  UDP-glucose <=> UDP-glucuronate. UDP-glucose + H2O + 2 NAD+ <=> UDP-glucuronate + 2 NADH + 2 H+ (R00286, EC 1.1.1.22). Catalysed by UDPglucose 6-dehydrogenase: ugd (ASN_2919).
  D-Glucose 1-phosphate => UDP-glucose. UTP + D-Glucose 1-phosphate <=> Diphosphate + UDP-glucose (R00289, EC 2.7.7.9). Catalysed by UTP--glucose-1-phosphate uridylyltransferase: galU (ASN_3743).
  4-(4-Deoxy-alpha-D-gluc-4-enuronosyl)-D-galacturonate => 5-Dehydro-4-deoxy-D-glucuronate. 4-(4-Deoxy-alpha-D-gluc-4-enuronosyl)-D-galacturonate <=> 2 5-Dehydro-4-deoxy-D-glucuronate (R04382, EC 4.2.2.6). Catalysed by oligogalacturonide lyase: ogl (ASN_3479).
  Digalacturonate => 4-Deoxy-L-threo-hex-4-enopyranuronate. Digalacturonate <=> 4-Deoxy-L-threo-hex-4-enopyranuronate + D-Galacturonate (R13198, EC 4.2.2.6). Catalysed by oligogalacturonide lyase: ogl.
  D-Ribulose 5-phosphate <=> D-Xylulose 5-phosphate (R01529, EC 5.1.3.1). Catalysed by ribulose-phosphate 3-epimerase: rpe (ASN_298).
